Spermine biosynthesis

Organism: Solanum tuberosum
Source: Plant Reactome R-STU-1119317; GO: spermine biosynthetic process (GO:0006597)

Inferred computationally, by protein orthology, from the curated rice pathway; names of forms and residue numbers follow that pathway's proteins.

Parent pathway: Amine and polyamine biosynthesis

Steps:

(1) Spermine synthase
Inputs: dc-AdoMet + SPM
Outputs: 5'-methylthioadenosine + SPN
Takes place in: cytosol
Catalysed by: LOC102582757, spermine synthase activity (EC 2.5.1.22)
Where:
  dc-AdoMet = S-adenosylmethioninaminium
  SPM = spermidine(3+)
  5'-methylthioadenosine = 5'-S-methyl-5'-thioadenosine
  SPN = spermine(4+)

Members (1): LOC102582757